One subsystem of EMBL GEMs Anaeromyxobacter dehalogenans 2CP 1, a genome-scale metabolic model of Anaeromyxobacter dehalogenans 2CP 1: 4 reactions and 6 genes.
The model file names no subsystems; reactions are grouped by the subsystem or pathway that their identifiers have in BiGG, VMH, KEGG or MetaCyc, so a group may be only a fragment of its pathway.

1. 2-oxoglutarate synthase (rev), EC 1.2.7.3
   2-Oxoglutarate + CoA + H+ + Oxidized ferredoxin => CO2 + Succinyl-CoA + Reduced ferredoxin  (cytosol)

2. Pyruvate carboxylase, EC 6.4.1.1
   ATP + Bicarbonate + Pyruvate => ADP + H+ + Oxaloacetate + Phosphate  (cytosol)
   Genes: WP_012631698.1 or WP_012631699.1 or WP_015934367.1

3. Pyruvate dehydrogenase (dihydrolipoamide dehydrogenase) reversible, EC 1.8.1.4
   NAD+ + Dihydrolipoamide => H+ + NADH + Lipoamide  (cytosol)
   Genes: WP_012633009.1 or WP_012633302.1

4. Oxoglutarate dehydrogenase (lipoamide), EC 1.2.4.2
   2-Oxoglutarate + H+ + Lipoamide <=> CO2 + S Succinyldihydrolipoamide  (cytosol)
   Genes: WP_012632201.1

Subsystem: TCA cycle